MapMan bin: Phytohormone action > signalling peptides > CRP (cysteine-rich-peptide) category > GASA/GAST-peptide activity
Species: Spirodela polyrhiza
Database: MapMan bin assignment (MapMan store resource 545)
Identifier: 11.10.2.1
Parent bin: Phytohormone action > signalling peptides > CRP (cysteine-rich-peptide) category
Child terms with annotated genes: Phytohormone action > signalling peptides > CRP (cysteine-rich-peptide) category > GASA/GAST-peptide activity > GASA-precursor polypeptide (6)

Phytohormone action > signalling peptides > CRP (cysteine-rich-peptide) category > GASA/GAST-peptide activity > GASA-precursor polypeptide (6):
spipo0g0127500, spipo11g0049700, spipo12g0009600, spipo15g0027900, spipo28g0003500, spipo4g0106800
